A KEGG organism pathway
Organism: Enterobacter cancerogenus (Prokaryotes > Bacteria > Enterobacteria > Enterobacter)
Derived from the reference map by orthology, which does not show that the pathway is active here.

Reaction sequence 1:
1. Phosphoenolpyruvate + CO2 => Oxaloacetate. Orthophosphate + Oxaloacetate <=> H2O + Phosphoenolpyruvate + CO2 (R00345, EC 4.1.1.31). Catalysed by phosphoenolpyruvate carboxylase: CWI88_22150.
2. Oxaloacetate => (S)-Malate. (S)-Malate + NAD+ <=> Oxaloacetate + NADH + H+ (R00342, EC 1.1.1.37). Catalysed by malate dehydrogenase: CWI88_02225.

Reaction sequence 2 (genes listed for only part of it):
1. CO2 + D-Ribulose 1,5-bisphosphate => 3-Phospho-D-glycerate. Reaction R00024. No gene is listed for this step.
2. 3-Phospho-D-glycerate => 3-Phospho-D-glyceroyl phosphate. ATP + 3-Phospho-D-glycerate <=> ADP + 3-Phospho-D-glyceroyl phosphate (R01512, EC 2.7.2.3). Catalysed by phosphoglycerate kinase: CWI88_03975.
3. 3-Phospho-D-glyceroyl phosphate => D-Glyceraldehyde 3-phosphate. D-Glyceraldehyde 3-phosphate + Orthophosphate + NAD+ <=> 3-Phospho-D-glyceroyl phosphate + NADH + H+ (R01061, EC 1.2.1.12). Catalysed by glyceraldehyde 3-phosphate dehydrogenase (phosphorylating): gap (CWI88_11970), CWI88_13520.
4. D-Glyceraldehyde 3-phosphate <=> Glycerone phosphate (R01015, EC 5.3.1.1). Catalysed by triosephosphate isomerase (TIM): CWI88_22260.
5. D-Glyceraldehyde 3-phosphate + Glycerone phosphate => D-Fructose 1,6-bisphosphate. D-Fructose 1,6-bisphosphate <=> Glycerone phosphate + D-Glyceraldehyde 3-phosphate (R01068, EC 4.1.2.13). Catalysed by fructose-bisphosphate aldolase, class II: CWI88_03980; fructose-bisphosphate aldolase, class I: CWI88_07650.
6. D-Fructose 1,6-bisphosphate => D-Fructose 6-phosphate. D-Fructose 1,6-bisphosphate + H2O <=> D-Fructose 6-phosphate + Orthophosphate (R00762, EC 3.1.3.11). Catalysed by fructose-1,6-bisphosphatase II: glpX (CWI88_03955), glpX (CWI88_22240); fructose-1,6-bisphosphatase I: CWI88_19825.
7. D-Fructose 6-phosphate + D-Glyceraldehyde 3-phosphate <=> D-Erythrose 4-phosphate + D-Xylulose 5-phosphate (R01067, EC 2.2.1.1). Catalysed by transketolase: tkt (CWI88_03935), tkt (CWI88_06200), CWI88_06715, CWI88_06720.
8. D-Erythrose 4-phosphate + Glycerone phosphate => Sedoheptulose 1,7-bisphosphate. Sedoheptulose 1,7-bisphosphate <=> Glycerone phosphate + D-Erythrose 4-phosphate (R01829, EC 4.1.2.13). Catalysed by fructose-bisphosphate aldolase, class II: CWI88_03980; fructose-bisphosphate aldolase, class I: CWI88_07650.
9. From the product of step 7: D-Erythrose 4-phosphate + D-Fructose 6-phosphate => Sedoheptulose 7-phosphate + D-Glyceraldehyde 3-phosphate. Sedoheptulose 7-phosphate + D-Glyceraldehyde 3-phosphate <=> D-Erythrose 4-phosphate + D-Fructose 6-phosphate (R08575, EC 2.2.1.2). Catalysed by transaldolase: tal (CWI88_06205), tal (CWI88_18890).
10. From the product of step 8: Sedoheptulose 1,7-bisphosphate => Sedoheptulose 7-phosphate. Reaction R01845. No gene is listed for this step.
11. Sedoheptulose 7-phosphate + D-Glyceraldehyde 3-phosphate <=> D-Ribose 5-phosphate + D-Xylulose 5-phosphate (R01641, EC 2.2.1.1). Catalysed by transketolase: tkt, CWI88_06715, CWI88_06720.
12. D-Ribose 5-phosphate <=> D-Ribulose 5-phosphate (R01056, EC 5.3.1.6). Catalysed by ribose 5-phosphate isomerase A: CWI88_04010.
13. From the product of step 11: D-Xylulose 5-phosphate => D-Ribulose 5-phosphate. D-Ribulose 5-phosphate <=> D-Xylulose 5-phosphate (R01529, EC 5.1.3.1). Catalysed by ribulose-phosphate 3-epimerase: CWI88_20915.
14. D-Ribulose 5-phosphate => D-Ribulose 1,5-bisphosphate. ATP + D-Ribulose 5-phosphate <=> ADP + D-Ribulose 1,5-bisphosphate (R01523, EC 2.7.1.19). Catalysed by phosphoribulokinase: CWI88_20795.

Further reactions:
- Oxaloacetate => Phosphoenolpyruvate. ATP + Oxaloacetate <=> ADP + Phosphoenolpyruvate + CO2 (R00341, EC 4.1.1.49). Catalysed by phosphoenolpyruvate carboxykinase (ATP): pckA (CWI88_21010).
- (S)-Malate <=> Pyruvate + CO2. (S)-Malate + NADP+ <=> Pyruvate + CO2 + NADPH + H+ (R00216, EC 1.1.1.40). Catalysed by malate dehydrogenase (oxaloacetate-decarboxylating)(NADP+): CWI88_06215.

The pathway described above: Carbon fixation in photosynthetic organisms - Enterobacter cancerogenus
KEGG pathway ecan00710
Class: Metabolism > Energy metabolism

Modules complete in this genome:
- CAM (Crassulacean acid metabolism), dark (M00168)
